Complex: Predicted complex HDHD3-HENMT1-MTHFD2-MTHFD2L and others
Organism: Homo sapiens
Complex Portal accession: CPX-17124

Components:
1. MTHFD2 (Bifunctional methylenetetrahydrofolate dehydrogenase/cyclohydrolase, mitochondrial, UniProt P13995)
2. SRP9 (Signal recognition particle 9 kDa protein, UniProt P49458)
3. HENMT1 (Small RNA 2'-O-methyltransferase, UniProt Q5T8I9)
4. HDHD3 (Haloacid dehalogenase-like hydrolase domain-containing protein 3, UniProt Q9BSH5)
5. MTHFD2L (Bifunctional methylenetetrahydrofolate dehydrogenase/cyclohydrolase 2, mitochondrial, UniProt Q9H903)

hu.MAP: huMAP3_09207.1
Evidence: machine learning method evidence used in automatic assertion (ECO:0008004)